alpha-Linolenic acid metabolism - Planococcus dechangensis
KEGG pathway pdec00592
Organism: Planococcus dechangensis (Prokaryotes > Bacteria > Bacilli > Planococcus)
Derived from the reference map by orthology, which does not show that the pathway is active here.
Class: Metabolism > Lipid metabolism

Reactions
  3-Oxo-OPC8-CoA => OPC6-CoA. OPC6-CoA + Acetyl-CoA <=> CoA + 3-Oxo-OPC8-CoA (R07891, EC 2.3.1.16). Catalysed by acetyl-CoA acyltransferase: H1Q58_02425, H1Q58_05710.
  3-Oxo-OPC6-CoA => OPC4-CoA. OPC4-CoA + Acetyl-CoA <=> CoA + 3-Oxo-OPC6-CoA (R07895, EC 2.3.1.16). Catalysed by acetyl-CoA acyltransferase: H1Q58_02425, H1Q58_05710.
  3-Oxo-OPC4-CoA => (+)-7-Isojasmonic acid CoA. (+)-7-Isojasmonic acid CoA + Acetyl-CoA <=> CoA + 3-Oxo-OPC4-CoA (R07899, EC 2.3.1.16). Catalysed by acetyl-CoA acyltransferase: H1Q58_02425, H1Q58_05710.
